MapMan bin: RNA processing > pre-mRNA splicing > U2-type-intron-specific major spliceosome > U2 small nuclear ribonucleoprotein particle (snRNP) > U2AF pre-RNA splicing auxiliary factor heterodimer > small subunit U2AF1/U2AF35
Species: Olea europaea
Database: MapMan bin assignment (PLAZA 5.0)
Identifier: 16.2.1.2.11.1
Parent bin: RNA processing > pre-mRNA splicing > U2-type-intron-specific major spliceosome > U2 small nuclear ribonucleoprotein particle (snRNP) > U2AF pre-RNA splicing auxiliary factor heterodimer

Genes assigned to this bin (7):
Oeu008379.1, Oeu040544.2, Oeu008378.1, Oeu064735.1, Oeu023855.2, Oeu035768.1, Oeu050175.1
